Glycolysis / Gluconeogenesis - Comamonas testosteroni TK102
KEGG pathway ctes00010
Organism: Comamonas testosteroni TK102 (Prokaryotes > Bacteria > Betaproteobacteria > Comamonas)
Genes are placed on KEGG's reference pathway by orthology. The organism may not use every step.
Class: Metabolism > Carbohydrate metabolism

Glycolysis is the process of converting glucose into pyruvate and generating small amounts of ATP (energy) and NADH (reducing power). It is a central pathway that produces important precursor metabolites: six-carbon compounds of glucose-6P and fructose-6P and three-carbon compounds of glycerone-P, glyceraldehyde-3P, glycerate-3P, phosphoenolpyruvate, and pyruvate. Acetyl-CoA, another important precursor metabolite, is produced by oxidative decarboxylation of pyruvate. When the enzyme genes of this pathway are examined in completely sequenced genomes, the reaction steps of three-carbon compounds from glycerone-P to pyruvate form a conserved core module, which is found in almost all organisms and which sometimes contains operon structures in bacterial genomes. Gluconeogenesis is a synthesis pathway of glucose from noncarbohydrate precursors. It is essentially a reversal of glycolysis with minor variations of alternative paths.

Gluconeogenesis, oxaloacetate => fructose-6P (module M00003, complete in this genome)
(1) Oxaloacetate => Phosphoenolpyruvate. GTP + Oxaloacetate <=> GDP + Phosphoenolpyruvate + CO2 (R00431, EC 4.1.1.32). Catalysed by phosphoenolpyruvate carboxykinase (GTP): O987_00335. Alternatively: ITP + Oxaloacetate <=> IDP + Phosphoenolpyruvate + CO2 (R00726, EC 4.1.1.32). Catalysed by phosphoenolpyruvate carboxykinase (GTP): O987_00335.
(2) Phosphoenolpyruvate <=> 2-Phospho-D-glycerate. 2-Phospho-D-glycerate <=> Phosphoenolpyruvate + H2O (R00658, EC 4.2.1.11). Catalysed by enolase 1/2/3: eno (O987_06170).
(3) 2-Phospho-D-glycerate <=> 3-Phospho-D-glycerate (R01518, EC 5.4.2.11). Catalysed by 2,3-bisphosphoglycerate-dependent phosphoglycerate mutase: gpmA (O987_23435); 2,3-bisphosphoglycerate-dependent phosphoglycerate mutase: O987_25445.
(4) 3-Phospho-D-glycerate <=> 3-Phospho-D-glyceroyl phosphate. ATP + 3-Phospho-D-glycerate <=> ADP + 3-Phospho-D-glyceroyl phosphate (R01512, EC 2.7.2.3). Catalysed by phosphoglycerate kinase: O987_27940.
(5) 3-Phospho-D-glyceroyl phosphate <=> D-Glyceraldehyde 3-phosphate. D-Glyceraldehyde 3-phosphate + Orthophosphate + NAD+ <=> 3-Phospho-D-glyceroyl phosphate + NADH + H+ (R01061, EC 1.2.1.12). Catalysed by glyceraldehyde 3-phosphate dehydrogenase (phosphorylating): O987_27450.
(6) D-Glyceraldehyde 3-phosphate <=> Glycerone phosphate (R01015, EC 5.3.1.1). Catalysed by triosephosphate isomerase (TIM): O987_05820.
(7) Glycerone phosphate + D-Glyceraldehyde 3-phosphate <=> D-Fructose 1,6-bisphosphate. D-Fructose 1,6-bisphosphate <=> Glycerone phosphate + D-Glyceraldehyde 3-phosphate (R01068, EC 4.1.2.13). Catalysed by fructose-bisphosphate aldolase, class II: O987_27385.
(8) D-Fructose 1,6-bisphosphate => D-Fructose 6-phosphate. D-Fructose 1,6-bisphosphate + H2O <=> D-Fructose 6-phosphate + Orthophosphate (R00762, EC 3.1.3.11). Catalysed by fructose-1,6-bisphosphatase I: O987_18225.

Pyruvate oxidation, pyruvate => acetyl-CoA (module M00307, complete in this genome)
(1) Pyruvate + Thiamin diphosphate => 2-(alpha-Hydroxyethyl)thiamine diphosphate. Pyruvate + Thiamin diphosphate <=> 2-(alpha-Hydroxyethyl)thiamine diphosphate + CO2 (R00014, EC 1.2.4.1). Catalysed by pyruvate dehydrogenase E1 component: aceE (O987_13685).
(2) 2-(alpha-Hydroxyethyl)thiamine diphosphate + Enzyme N6-(lipoyl)lysine <=> [Dihydrolipoyllysine-residue acetyltransferase] S-acetyldihydrolipoyllysine + Thiamin diphosphate (R03270, EC 1.2.4.1). Catalysed by pyruvate dehydrogenase E1 component: aceE.
(3) [Dihydrolipoyllysine-residue acetyltransferase] S-acetyldihydrolipoyllysine <=> Acetyl-CoA + Enzyme N6-(dihydrolipoyl)lysine. Acetyl-CoA + Enzyme N6-(dihydrolipoyl)lysine <=> CoA + [Dihydrolipoyllysine-residue acetyltransferase] S-acetyldihydrolipoyllysine (R02569, EC 2.3.1.12). Catalysed by pyruvate dehydrogenase E2 component (dihydrolipoyllysine-residue acetyltransferase): O987_13690.
Alternative to steps 1-3: Pyruvate => Acetyl-CoA. Pyruvate + CoA + NAD+ <=> Acetyl-CoA + CO2 + NADH + H+ (R00209, EC 1.2.1.104). Catalysed by pyruvate dehydrogenase E1 component: aceE; dihydrolipoyl dehydrogenase: O987_13090, O987_13700; pyruvate dehydrogenase E2 component (dihydrolipoyllysine-residue acetyltransferase): O987_13690.
(4) Enzyme N6-(dihydrolipoyl)lysine <=> Enzyme N6-(lipoyl)lysine. Enzyme N6-(dihydrolipoyl)lysine + NAD+ <=> Enzyme N6-(lipoyl)lysine + NADH + H+ (R07618, EC 1.8.1.4). Catalysed by dihydrolipoyl dehydrogenase: O987_13090, O987_13700.

Glycolysis (Embden-Meyerhof pathway), glucose => pyruvate (module M00001, partly present)
(1) alpha-D-Glucose => alpha-D-Glucose 6-phosphate. Reaction R01786 or R02189 or R09085. No gene is listed for this step.
(2) alpha-D-Glucose 6-phosphate <=> D-Fructose 6-phosphate (R13199, EC 5.3.1.9). Catalysed by glucose-6-phosphate isomerase: O987_03685.
(3) D-Fructose 6-phosphate => D-Fructose 1,6-bisphosphate. ATP + D-Fructose 6-phosphate <=> ADP + D-Fructose 1,6-bisphosphate (R00756, EC 2.7.1.11). Catalysed by ATP-dependent phosphofructokinase / diphosphate-dependent phosphofructokinase: O987_05485.
(4) D-Fructose 1,6-bisphosphate <=> Glycerone phosphate + D-Glyceraldehyde 3-phosphate. Reaction R01068 (O987_27385), as in step 7 of module M00003.
(5) Glycerone phosphate <=> D-Glyceraldehyde 3-phosphate. Reaction R01015 (O987_05820), as in step 6 of module M00003.
(6) D-Glyceraldehyde 3-phosphate <=> 3-Phospho-D-glyceroyl phosphate. Reaction R01061 (O987_27450), as in step 5 of module M00003.
(7) 3-Phospho-D-glyceroyl phosphate <=> 3-Phospho-D-glycerate. Reaction R01512 (O987_27940), as in step 4 of module M00003.
(8) 3-Phospho-D-glycerate <=> 2-Phospho-D-glycerate. Reaction R01518 (gpmA, O987_25445), as in step 3 of module M00003.
(9) 2-Phospho-D-glycerate <=> Phosphoenolpyruvate. Reaction R00658 (eno), as in step 2 of module M00003.
(10) Phosphoenolpyruvate => Pyruvate. ATP + Pyruvate <=> ADP + Phosphoenolpyruvate (R00200, EC 2.7.1.40). Catalysed by pyruvate kinase: O987_27415.

Further reactions
alpha-D-Glucose 6-phosphate <=> beta-D-Glucose 6-phosphate (R02739, EC 5.1.3.15, 5.3.1.9). Catalysed by glucose-6-phosphate 1-epimerase: O987_03905; glucose-6-phosphate isomerase: O987_03685.
alpha-D-Glucose 6-phosphate <=> beta-D-Fructose 6-phosphate (R02740, EC 5.3.1.9). Catalysed by glucose-6-phosphate isomerase: O987_03685.
D-Fructose 6-phosphate <=> D-Fructose 1,6-bisphosphate. Diphosphate + D-Fructose 6-phosphate <=> Orthophosphate + D-Fructose 1,6-bisphosphate (R00764, EC 2.7.1.90). Catalysed by ATP-dependent phosphofructokinase / diphosphate-dependent phosphofructokinase: O987_05485.
Pyruvate <=> Phosphoenolpyruvate. ATP + Pyruvate + H2O <=> AMP + Phosphoenolpyruvate + Orthophosphate (R00199, EC 2.7.9.2). Catalysed by pyruvate, water dikinase: O987_06515.
Acetate => Acetyl-CoA. ATP + Acetate + CoA <=> AMP + Diphosphate + Acetyl-CoA (R00235, EC 6.2.1.1). Catalysed by acetyl-CoA synthetase: O987_08630.
Acetaldehyde <=> Acetate. Acetaldehyde + NAD+ + H2O <=> Acetate + NADH + H+ (R00710, EC 1.2.1.3). Catalysed by aldehyde dehydrogenase (NAD+): O987_00965.
Ethanol <=> Acetaldehyde. Ethanol + NAD+ <=> Acetaldehyde + NADH + H+ (R00754, EC 1.1.1.1). Catalysed by S-(hydroxymethyl)glutathione dehydrogenase / alcohol dehydrogenase: O987_12655, O987_20160; alcohol dehydrogenase, propanol-preferring: O987_25395.

Compounds on the reference map, across all species
Pyruvate; Acetyl-CoA; D-Glucose; Acetate; Oxaloacetate; Thiamin diphosphate; Phosphoenolpyruvate; Acetaldehyde; D-Fructose 6-phosphate; D-Glucose 1-phosphate; Glycerone phosphate; D-Glyceraldehyde 3-phosphate; (S)-Lactate; 3-Phospho-D-glycerate; beta-D-Glucose; 3-Phospho-D-glyceroyl phosphate; alpha-D-Glucose; D-Fructose 1,6-bisphosphate; Ethanol; 2-Phospho-D-glycerate; alpha-D-Glucose 6-phosphate; 2,3-Bisphospho-D-glycerate; beta-D-Glucose 6-phosphate; Salicin; 2-(alpha-Hydroxyethyl)thiamine diphosphate; Arbutin; Arbutin 6-phosphate; Salicin 6-phosphate; Enzyme N6-(lipoyl)lysine; Enzyme N6-(dihydrolipoyl)lysine; [Dihydrolipoyllysine-residue acetyltransferase] S-acetyldihydrolipoyllysine

Modules complete in this genome
Glycolysis, core module involving three-carbon compounds (M00002)
Gluconeogenesis, oxaloacetate => fructose-6P (M00003)
Pyruvate oxidation, pyruvate => acetyl-CoA (M00307)

Related pathways
Citrate cycle (TCA cycle); Pentose phosphate pathway; Starch and sucrose metabolism; Pyruvate metabolism; Propanoate metabolism; Carbon fixation by Calvin cycle
